EMBL GEMs Eubacterium nodatum ATCC 33099: Threonine and Lysine Metabolism
Organism: Eubacterium nodatum ATCC 33099
12 reactions and 7 genes.
The model file names no subsystems; reactions are grouped by the subsystem or pathway that their identifiers have in BiGG, VMH, KEGG or MetaCyc, so a group may be only a fragment of its pathway.

- L-Aspartate + ATP <-> 4-Phospho-L-aspartate + ADP in the cytosol. Aspartate kinase (EC 2.7.2.4), encoded by WP_034821558.1.
- L-Allo-threonine + NADP+ <-> L-2-Amino-3-oxobutanoate + H+ + NADPH in the cytosol. L-allo-threonine dehydrogenase (EC 1.1.1.381), no gene assigned.
- L-Homoserine + NADP+ <-> L-Aspartate 4-semialdehyde + H+ + NADPH in the cytosol. Homoserine dehydrogenase (NADPH) (EC 1.1.1.3), encoded by WP_034819011.1.
- L-Aspartate 4-semialdehyde + Pyruvate -> 2,3-Dihydrodipicolinate + H+ + 2 H2O in the cytosol. Dihydrodipicolinate synthase, no gene assigned.
- ATP + L-Homoserine -> ADP + H+ + O-Phospho-L-homoserine in the cytosol. Homoserine kinase (EC 2.7.1.39), no gene assigned.
- H2O + O-Phospho-L-homoserine -> Phosphate + L-Threonine in the cytosol. Threonine synthase (EC 4.2.3.1), encoded by WP_034819747.1 or WP_034821030.1.
- H2O + N-Succinyl-LL-2,6-diaminoheptanedioate -> LL-2,6-Diaminoheptanedioate + Succinate in the cytosol. Succinyl-diaminopimelate desuccinylase (EC 3.5.1.18), encoded by WP_034819885.1.
- LL-2,6-Diaminoheptanedioate <-> Meso-2,6-Diaminoheptanedioate in the cytosol. Diaminopimelate epimerase (EC 5.1.1.7), no gene assigned.
- Meso-2,6-Diaminoheptanedioate + H+ -> CO2 + L-Lysine in the cytosol. Diaminopimelate decarboxylase (EC 4.1.1.20), encoded by WP_034819480.1.
- H+ + L-Lysine -> 1,5-Diaminopentane + CO2 in the cytosol. Lysine decarboxylase (EC 4.1.1.18), encoded by WP_034820246.1.
- 2-Oxoglutarate + N-Succinyl-LL-2,6-diaminoheptanedioate <-> L-Glutamate + N-Succinyl-2-L-amino-6-oxoheptanedioate in the cytosol. Succinyldiaminopimelate transaminase (EC 2.6.1.17), no gene assigned.
- H2O + Succinyl-CoA + 2,3,4,5-Tetrahydrodipicolinate -> CoA + N-Succinyl-2-L-amino-6-oxoheptanedioate in the cytosol. Tetrahydrodipicolinate succinylase (EC 2.3.1.117), no gene assigned.